Folate biosynthesis in Helicobacter ailurogastricus
Subsystem of EMBL GEMs Helicobacter ailurogastricus, a genome-scale metabolic model of Helicobacter ailurogastricus. It holds 3 reactions and 1 gene.
The model file names no subsystems; reactions are grouped by the subsystem or pathway that their identifiers have in BiGG, VMH, KEGG or MetaCyc, so a group may be only a fragment of its pathway.

- Dihydroneopterin → Glycolaldehyde + 2 Amino 4 hydroxy 6 hydroxymethyl 7 8 dihydropteridine in the cytosol. Dihydroneopterin aldolase, no gene assigned.
- 4-Aminobenzoate + 2 Amino 4 hydroxy 6 hydroxymethyl 7 8 dihydropteridine → Dihydropteroate + H2O in the cytosol. Dihydropteroate synthase, encoded by folP.
- Chorismate + Ammonium → 4-amino-4-deoxychorismate + H2O in the cytosol. PABB (EC 2.6.1.85), no gene assigned.